Pathway: Riboflavin metabolism - Bradyrhizobium oligotrophicum
KEGG pathway aol00740
Organism: Bradyrhizobium oligotrophicum (Prokaryotes > Bacteria > Alphaproteobacteria > Bradyrhizobium)
The steps and any description are KEGG's general ones. This genome's genes are matched to them by orthology.
Class: Metabolism > Metabolism of cofactors and vitamins

[Riboflavin biosynthesis, plants and bacteria, GTP => riboflavin/FMN/FAD (module M00125, partly present)]
1) GTP => 2,5-Diamino-6-(5-phospho-D-ribosylamino)pyrimidin-4(3H)-one. GTP + 4 H2O <=> Formate + 2,5-Diamino-6-(5-phospho-D-ribosylamino)pyrimidin-4(3H)-one + 2 Orthophosphate (R00425, EC 3.5.4.25). Catalysed by 3,4-dihydroxy 2-butanone 4-phosphate synthase / GTP cyclohydrolase II: S58_53930.
2) 2,5-Diamino-6-(5-phospho-D-ribosylamino)pyrimidin-4(3H)-one => 5-Amino-6-(5'-phosphoribosylamino)uracil. 2,5-Diamino-6-(5-phospho-D-ribosylamino)pyrimidin-4(3H)-one + H2O <=> 5-Amino-6-(5'-phosphoribosylamino)uracil + Ammonia (R03459, EC 3.5.4.26). Catalysed by diaminohydroxyphosphoribosylaminopyrimidine deaminase / 5-amino-6-(5-phosphoribosylamino)uracil reductase: S58_33190.
3) 5-Amino-6-(5'-phosphoribosylamino)uracil => 5-Amino-6-(5'-phospho-D-ribitylamino)uracil. 5-Amino-6-(5'-phospho-D-ribitylamino)uracil + NADP+ <=> 5-Amino-6-(5'-phosphoribosylamino)uracil + NADPH + H+ (R03458, EC 1.1.1.193). Catalysed by diaminohydroxyphosphoribosylaminopyrimidine deaminase / 5-amino-6-(5-phosphoribosylamino)uracil reductase: S58_33190.
4) 5-Amino-6-(5'-phospho-D-ribitylamino)uracil => 5-Amino-6-(1-D-ribitylamino)uracil. Reaction R07280. No gene is listed for this step.
5) New starting compound: D-Ribulose 5-phosphate => L-3,4-Dihydroxybutan-2-one 4-phosphate. D-Ribulose 5-phosphate <=> L-3,4-Dihydroxybutan-2-one 4-phosphate + Formate (R07281, EC 4.1.99.12). Catalysed by 3,4-dihydroxy 2-butanone 4-phosphate synthase / GTP cyclohydrolase II: S58_53930.
6) 5-Amino-6-(1-D-ribitylamino)uracil + L-3,4-Dihydroxybutan-2-one 4-phosphate => 6,7-Dimethyl-8-(D-ribityl)lumazine. 5-Amino-6-(1-D-ribitylamino)uracil + L-3,4-Dihydroxybutan-2-one 4-phosphate <=> 6,7-Dimethyl-8-(D-ribityl)lumazine + 2 H2O + Orthophosphate (R04457, EC 2.5.1.78). Catalysed by 6,7-dimethyl-8-ribityllumazine synthase: S58_33210, S58_62060.
7) 6,7-Dimethyl-8-(D-ribityl)lumazine => Riboflavin. 2 6,7-Dimethyl-8-(D-ribityl)lumazine <=> Riboflavin + 5-Amino-6-(1-D-ribitylamino)uracil (R00066, EC 2.5.1.9). Catalysed by riboflavin synthase: S58_33200.
8) Riboflavin => FMN. ATP + Riboflavin <=> ADP + FMN (R00549, EC 2.7.1.26). Catalysed by riboflavin kinase / FMN adenylyltransferase: S58_62500.
9) FMN => FAD. ATP + FMN <=> Diphosphate + FAD (R00161, EC 2.7.7.2). Catalysed by riboflavin kinase / FMN adenylyltransferase: S58_62500.

[Further reactions]
Reduced FMN => Dimethylbenzimidazole. Reduced FMN + Oxygen <=> Dimethylbenzimidazole + D-Erythrose 4-phosphate + H2O (R09083, EC 1.13.11.79). Catalysed by 5,6-dimethylbenzimidazole synthase: BluB (S58_27940).
Dimethylallyl phosphate + Reduced FMN => Prenylated FMNH2. Dimethylallyl phosphate + Reduced FMN <=> Prenylated FMNH2 + Orthophosphate (R11225, EC 2.5.1.129). Catalysed by flavin prenyltransferase: S58_68290.

[Other genes on the map]
S58_72480: hypothetical protein
